Organism: Aquilegia oxysepala
Source: MapMan bin assignment (PLAZA 5.0)

Genes assigned to this bin (12):
Aqoxy1G00676, Aqoxy1G03696, Aqoxy2G00500, Aqoxy2G01984, Aqoxy3G00491, Aqoxy3G01522, Aqoxy3G01680, Aqoxy4G03068, Aqoxy5G03394, Aqoxy7G00967, Aqoxy7G01014, Aqoxy7G02920

MapMan bin: Vesicle trafficking > exocytic trafficking > Exocyst complex > component EXO70
Identifier: 22.5.1.1
Parent bin: Vesicle trafficking > exocytic trafficking > Exocyst complex
